Organism: Brachypodius melanocephalos. Proteins placed by automatic annotation (unreviewed entries).

Other members. Genes: Nae1 (BRAATR_R01183, A0A7K7M4A8), Uba3 (BRAATR_R08234, A0A7K7M6M3)

Pathway: protein neddylation (protein modification) in Brachypodius melanocephalos.
